# Sulfur metabolism - Limosilactobacillus pontis
KEGG pathway lpon00920
Organism: Limosilactobacillus pontis (Prokaryotes > Bacteria > Bacilli > Limosilactobacillus)
Genes are placed on KEGG's reference pathway by orthology. The organism may not use every step.
Class: Metabolism > Energy metabolism

[Cysteine biosynthesis, serine => cysteine (module M00021, complete in this genome)]
(1) L-Serine => O-Acetyl-L-serine. L-Serine + Acetyl-CoA <=> O-Acetyl-L-serine + CoA (R00586, EC 2.3.1.30). Catalysed by serine O-acetyltransferase: LP475_07625.
(2) O-Acetyl-L-serine + Hydrogen sulfide => L-Cysteine. O-Acetyl-L-serine + Hydrogen sulfide <=> L-Cysteine + Acetate (R00897, EC 2.5.1.47). Catalysed by cysteine synthase: cysK (LP475_07620).

[Further reactions]
- 3'-Phosphoadenylyl sulfate => Adenylyl sulfate. 3'-Phosphoadenylyl sulfate + H2O <=> Adenylyl sulfate + Orthophosphate (R00508, EC 3.1.3.7). Catalysed by bifunctional oligoribonuclease and PAP phosphatase NrnA: LP475_02750.

[Modules complete in this genome]
- Cysteine biosynthesis, serine => cysteine (M00021)
